# lactic acidosis pathway

Organism: Ictidomys tridecemlineatus
Source: Rat Genome Database Pathway Ontology annotations
Evidence codes: ISO sequence orthology

An acidosis caused by alteration in lactic acid metabolism.

Genes annotated directly: ISO from SMPDB (5):
- Aars1 (alanyl-tRNA synthetase 1)
- Aars2 (alanyl-tRNA synthetase 2, mitochondrial)
- Agxt (alanine--glyoxylate aminotransferase)
- Gpt (glutamic--pyruvic transaminase)
- Pc (pyruvate carboxylase)

Identifier: PW:0002548
Parent terms: is a acidosis pathway
